One subsystem of EMBL GEMs Rhodococcus rhodnii NBRC 100604, a genome-scale metabolic model of Rhodococcus rhodnii NBRC 100604: 9 reactions and 8 genes.
The model file names no subsystems; reactions are grouped by the subsystem or pathway that their identifiers have in BiGG, VMH, KEGG or MetaCyc, so a group may be only a fragment of its pathway.

- Allantoin + H2O => Allantoate + H+ in the cytosol. Allantoinase (EC 3.5.2.5), encoded by WP_040772377.1.
- Cyanate + 3 H+ + Bicarbonate => 2 CO2 + Ammonium in the cytosol. Cyanate aminohydrolase (EC 4.2.1.104), encoded by WP_010836998.1.
- CO2 + H2O <=> Carbonic acid in the cytosol. Carboxylic acid dissociation, encoded by WP_040774602.1.
- NADH + 2 Nitric oxide + 2 O2 => H+ + NAD+ + 2 Nitrate in the cytosol. Nitric oxide dioxygenase (EC 1.14.12.17), encoded by WP_081634095.1.
- 2 H+ + Nitrate + 2 Reduced ferredoxin => H2O + Nitrite + 2 Oxidized ferredoxin in the cytosol. Ferredoxin-nitrate reductase (EC 1.7.7.2), encoded by WP_040775343.1.
- 4 H+ + 3 NADH + Nitrite => H2O + 3 NAD+ + Ammonium hydroxide in the cytosol. Nitrite reductase (NADH), encoded by WP_010838238.1 and WP_010839160.1 and WP_051111257.1.
- 4 H+ + 3 NADPH + Nitrite => H2O + 3 NADP+ + Ammonium hydroxide in the cytosol. Nitrite reductase (NADPH) (EC 1.7.1.4), encoded by WP_010838238.1 and WP_010839160.1 and WP_051111257.1.
- NADPH + 2 Nitric oxide + 2 O2 => H+ + NADP+ + 2 Nitrate in the cytosol. Nitric oxide dioxygenase (EC 1.14.12.17), encoded by WP_081634095.1.
- 2 H+ + H2O + (-)-Ureidoglycolate => CO2 + Glyoxylate + 2 Ammonium in the cytosol. Ureidoglycolate hydrolase (EC 3.5.3.19), no gene assigned.

Genes: WP_040772377.1, WP_010836998.1, WP_040774602.1, WP_040775343.1, WP_081634095.1, WP_010838238.1, WP_010839160.1, WP_051111257.1

Subsystem: Nitrogen metabolism